Cyanoamino acid metabolism - Mucilaginibacter saanensis
KEGG pathway msae00460
Organism: Mucilaginibacter saanensis (Prokaryotes > Bacteria > Bacteroidota > Mucilaginibacter)
Projected from a reference pathway through KEGG orthologs, so not all of it need apply to this organism.
Only part of this genome's gene assignments is listed here.
Class: Metabolism > Metabolism of other amino acids

Reactions:
* Dhurrin => (S)-4-Hydroxymandelonitrile. Dhurrin + H2O <=> (S)-4-Hydroxymandelonitrile + beta-D-Glucose (R10035, EC 3.2.1.21). Catalysed by beta-glucosidase: HDF21_22480.
* Prunasin => Mandelonitrile. Prunasin + H2O <=> Mandelonitrile + D-Glucose (R02558, EC 3.2.1.21). Catalysed by beta-glucosidase: HDF21_22480.
* Amygdalin => Prunasin. Prunasin + D-Glucose <=> Amygdalin + H2O (R02985, EC 3.2.1.21). Catalysed by beta-glucosidase: HDF21_22480.
* Lotaustralin => (2R)-2-Hydroxy-2-methylbutanenitrile. Lotaustralin + H2O <=> (2R)-2-Hydroxy-2-methylbutanenitrile + beta-D-Glucose (R10039, EC 3.2.1.21). Catalysed by beta-glucosidase: HDF21_22480.
* Linamarin => Acetone cyanohydrin. Linamarin + H2O <=> Acetone cyanohydrin + beta-D-Glucose (R10040, EC 3.2.1.21). Catalysed by beta-glucosidase: HDF21_22480.
